# Pantothenate and CoA biosynthesis - Paenibacillus xylanexedens
KEGG pathway pxl00770
Organism: Paenibacillus xylanexedens (Prokaryotes > Bacteria > Bacilli > Paenibacillus)
Genes are placed on KEGG's reference pathway by orthology. The organism may not use every step.
Class: Metabolism > Metabolism of cofactors and vitamins

Pantothenate biosynthesis, valine/L-aspartate => pantothenate (module M00119, complete in this genome):
(1) L-Valine <=> 3-Methyl-2-oxobutanoic acid. L-Valine + 2-Oxoglutarate <=> 3-Methyl-2-oxobutanoic acid + L-Glutamate (R01214, EC 2.6.1.42). Catalysed by branched-chain amino acid aminotransferase: BS614_27240.
(2) 3-Methyl-2-oxobutanoic acid => 2-Dehydropantoate. 5,10-Methylenetetrahydrofolate + 3-Methyl-2-oxobutanoic acid + H2O <=> Tetrahydrofolate + 2-Dehydropantoate (R01226, EC 2.1.2.11). Catalysed by 3-methyl-2-oxobutanoate hydroxymethyltransferase: BS614_22375.
(3) 2-Dehydropantoate <=> (R)-Pantoate. (R)-Pantoate + NADP+ <=> 2-Dehydropantoate + NADPH + H+ (R02472, EC 1.1.1.169). Catalysed by 2-dehydropantoate 2-reductase: BS614_07705, BS614_18990, BS614_24550.
(4) New starting compound: L-Aspartate => beta-Alanine. L-Aspartate <=> beta-Alanine + CO2 (R00489, EC 4.1.1.11). Catalysed by aspartate 1-decarboxylase: BS614_22365, BS614_26205.
(5) (R)-Pantoate + beta-Alanine => Pantothenate. ATP + (R)-Pantoate + beta-Alanine <=> AMP + Diphosphate + Pantothenate (R02473, EC 6.3.2.1). Catalysed by pantoate--beta-alanine ligase: BS614_22370.

Coenzyme A biosynthesis, pantothenate => CoA (module M00120, complete in this genome):
(1) Pantothenate => D-4'-Phosphopantothenate. ATP + Pantothenate <=> ADP + D-4'-Phosphopantothenate (R03018, EC 2.7.1.33). Catalysed by type I pantothenate kinase: BS614_12545; type III pantothenate kinase: BS614_03345.
(2) D-4'-Phosphopantothenate => (R)-4'-Phosphopantothenoyl-L-cysteine. CTP + D-4'-Phosphopantothenate + L-Cysteine <=> CMP + Diphosphate + (R)-4'-Phosphopantothenoyl-L-cysteine (R04231, EC 6.3.2.5). Catalysed by phosphopantothenoylcysteine decarboxylase / phosphopantothenate---cysteine ligase: BS614_23690.
(3) (R)-4'-Phosphopantothenoyl-L-cysteine => Pantetheine 4'-phosphate. (R)-4'-Phosphopantothenoyl-L-cysteine <=> Pantetheine 4'-phosphate + CO2 (R03269, EC 4.1.1.36). Catalysed by phosphopantothenoylcysteine decarboxylase / phosphopantothenate---cysteine ligase: BS614_23690.
(4) Pantetheine 4'-phosphate <=> Dephospho-CoA. ATP + Pantetheine 4'-phosphate <=> Diphosphate + Dephospho-CoA (R03035, EC 2.7.7.3). Catalysed by pantetheine-phosphate adenylyltransferase: BS614_14755.
(5) Dephospho-CoA => CoA. ATP + Dephospho-CoA <=> ADP + CoA (R00130, EC 2.7.1.24). Catalysed by dephospho-CoA kinase: BS614_13595.

Pyrimidine degradation, uracil => beta-alanine, thymine => 3-aminoisobutanoate (module M00046, complete in this genome):
(1) Uracil <=> 5,6-Dihydrouracil. 5,6-Dihydrouracil + NAD+ <=> Uracil + NADH + H+ (R00977, EC 1.3.1.1). Catalysed by dihydropyrimidine dehydrogenase (NAD+) subunit PreT: BS614_00420; dihydropyrimidine dehydrogenase (NAD+) subunit PreA: BS614_00415.
(2) 5,6-Dihydrouracil => 3-Ureidopropionate. 5,6-Dihydrouracil + H2O <=> 3-Ureidopropionate (R02269, EC 3.5.2.2). Catalysed by dihydropyrimidinase: BS614_00410.
(3) 3-Ureidopropionate => beta-Alanine. 3-Ureidopropionate + H2O <=> beta-Alanine + CO2 + Ammonia (R00905, EC 3.5.1.6). Catalysed by beta-ureidopropionase: BS614_00425; beta-ureidopropionase / N-carbamoyl-L-amino-acid hydrolase: BS614_00430.
(4) New starting compound: Thymine => (R)-5,6-Dihydrothymine. (R)-5,6-Dihydrothymine + NAD+ <=> Thymine + NADH + H+ (R11026, EC 1.3.1.1). Catalysed by dihydropyrimidine dehydrogenase (NAD+) subunit PreT: BS614_00420; dihydropyrimidine dehydrogenase (NAD+) subunit PreA: BS614_00415.
(5) (R)-5,6-Dihydrothymine => (R)-3-Ureidoisobutyrate. (R)-5,6-Dihydrothymine + H2O <=> (R)-3-Ureidoisobutyrate (R03055, EC 3.5.2.2). Catalysed by dihydropyrimidinase: BS614_00410.
(6) (R)-3-Ureidoisobutyrate => (R)-3-Amino-2-methylpropanoate. (R)-3-Ureidoisobutyrate + H2O <=> (R)-3-Amino-2-methylpropanoate + CO2 + Ammonia (R04666, EC 3.5.1.6). Catalysed by beta-ureidopropionase: BS614_00425; beta-ureidopropionase / N-carbamoyl-L-amino-acid hydrolase: BS614_00430.

Further reactions:
* 3-Aminopropanal => beta-Alanine. 3-Aminopropanal + NAD+ + H2O <=> beta-Alanine + NADH + H+ (R00904, EC 1.2.1.3). Catalysed by aldehyde dehydrogenase (NAD+): BS614_15550, BS614_20450, BS614_21400.
* CoA + Apo-[acyl-carrier protein] => Acyl-carrier protein + Adenosine 3',5'-bisphosphate. CoA + Apo-[acyl-carrier protein] <=> Adenosine 3',5'-bisphosphate + Acyl-carrier protein (R01625, EC 2.7.8.7, 2.7.8.-). Catalysed by holo-[acyl-carrier protein] synthase: BS614_06895; 4'-phosphopantetheinyl transferase: BS614_02000, BS614_06330.
* Pyruvate => (S)-2-Acetolactate. (S)-2-Acetolactate + CO2 <=> 2 Pyruvate (R00226, EC 2.2.1.6). Catalysed by acetolactate synthase I/II/III large subunit: BS614_12685, BS614_13360; acetolactate synthase I/III small subunit: BS614_12690.
* (S)-2-Acetolactate => (R)-2,3-Dihydroxy-3-methylbutanoate. (R)-2,3-Dihydroxy-3-methylbutanoate + NADP+ <=> (S)-2-Acetolactate + NADPH + H+ (R04439, EC 1.1.1.86). Catalysed by ketol-acid reductoisomerase: BS614_12695.
* (R)-2,3-Dihydroxy-3-methylbutanoate => 3-Methyl-2-oxobutanoic acid. (R)-2,3-Dihydroxy-3-methylbutanoate <=> 3-Methyl-2-oxobutanoic acid + H2O (R04441, EC 4.2.1.9). Catalysed by dihydroxy-acid dehydratase: BS614_26895.
* Pantetheine => Pantetheine 4'-phosphate. ATP + Pantetheine <=> ADP + Pantetheine 4'-phosphate (R02971, EC 2.7.1.33). Catalysed by type I pantothenate kinase: BS614_12545; type III pantothenate kinase: BS614_03345.
* N-((R)-Pantothenoyl)-L-cysteine => (R)-4'-Phosphopantothenoyl-L-cysteine. ATP + N-((R)-Pantothenoyl)-L-cysteine <=> ADP + (R)-4'-Phosphopantothenoyl-L-cysteine (R04391, EC 2.7.1.33). Catalysed by type I pantothenate kinase: BS614_12545; type III pantothenate kinase: BS614_03345.

Modules complete in this genome:
* Valine/isoleucine biosynthesis, pyruvate => valine / 2-oxobutanoate => isoleucine (M00019)
* Pyrimidine degradation, uracil => beta-alanine, thymine => 3-aminoisobutanoate (M00046)
* Pantothenate biosynthesis, valine/L-aspartate => pantothenate (M00119)
* Coenzyme A biosynthesis, pantothenate => CoA (M00120)
